Organism: Oryza brachyantha
Source: MapMan bin assignment (PLAZA 5.0)

Genes assigned to this bin (2):
- OB08G30460
- OB09G27040

MapMan bin: Phytohormone action > gibberellin > modification and degradation > gibberellin-A12 hydration enzyme (GAS2)
Identifier: 11.6.3.3
Parent bin: Phytohormone action > gibberellin > modification and degradation
